Fatty acid biosynthesis in Rhodotorula diobovata

Class: Lipid metabolism. Proteins placed by automatic annotation (unreviewed entries).

Member: very-long-chain (3R)-3-hydroxyacyl-CoA dehydratase (EC 4.2.1.134). Genes: DMC30DRAFT_354458 (A0A5C5FQD9)
  a very-long-chain (3R)-3-hydroxyacyl-CoA = a very-long-chain (2E)-enoyl-CoA + H2O [RHEA:45812]
Member: very-long-chain 3-oxoacyl-CoA reductase (EC 1.1.1.330). Genes: DMC30DRAFT_204629 (A0A5C5FYW1)
  a very-long-chain (3R)-3-hydroxyacyl-CoA + NADP(+) = a very-long-chain 3-oxoacyl-CoA + NADPH + H(+) [RHEA:48680]
